Organism: Kineobactrum salinum. Proteins placed by automatic annotation (unreviewed entries).

Sub-pathway: (R)-pantoate from 3-methyl-2-oxobutanoate
Step 1 of 2: 3-methyl-2-oxobutanoate hydroxymethyltransferase (EC 2.1.2.11). Genes: panB (G3T16_05170, A0A6C0TYF9)
  (6R)-5,10-methylene-5,6,7,8-tetrahydrofolate + 3-methyl-2-oxobutanoate + H2O = 2-dehydropantoate + (6S)-5,6,7,8-tetrahydrofolate [RHEA:11824]
Step 2 of 2: 2-dehydropantoate 2-reductase (EC 1.1.1.169). Genes: G3T16_15860 (A0A6C0U6S6)
  (R)-pantoate + NADP(+) = 2-dehydropantoate + NADPH + H(+) [RHEA:16233]

Sub-pathway: (R)-pantothenate from (R)-pantoate and beta-alanine
Step 1 of 1: pantoate--beta-alanine ligase (AMP-forming) (EC 6.3.2.1). Genes: panC (G3T16_05175, A0A6C0TZB0)
  (R)-pantoate + beta-alanine + ATP = (R)-pantothenate + AMP + diphosphate + H(+) [RHEA:10912]

Pathway: (R)-pantothenate biosynthesis (cofactor biosynthesis) in Kineobactrum salinum.
